A KEGG organism pathway
Organism: Sphingomonas nostoxanthinifaciens (Prokaryotes > Bacteria > Alphaproteobacteria > Sphingomonas)
Genes are placed on KEGG's reference pathway by orthology. The organism may not use every step.
Only part of this genome's gene assignments is listed here.

## Reaction sequence 1
1. D-Fructose 6-phosphate => D-Glucosamine 6-phosphate. L-Glutamine + D-Fructose 6-phosphate <=> L-Glutamate + D-Glucosamine 6-phosphate (R00768, EC 2.6.1.16). Catalysed by glutamine---fructose-6-phosphate transaminase (isomerizing): glmS (K8P63_10525).
2. D-Glucosamine 6-phosphate <=> alpha-D-Glucosamine 1-phosphate. alpha-D-Glucosamine 1-phosphate <=> D-Glucosamine 6-phosphate (R02060, EC 5.4.2.10). Catalysed by phosphoglucosamine mutase: glmM (K8P63_13235).
3. alpha-D-Glucosamine 1-phosphate => N-Acetyl-alpha-D-glucosamine 1-phosphate. Acetyl-CoA + alpha-D-Glucosamine 1-phosphate <=> CoA + N-Acetyl-alpha-D-glucosamine 1-phosphate (R05332, EC 2.3.1.157). Catalysed by bifunctional UDP-N-acetylglucosamine pyrophosphorylase / glucosamine-1-phosphate N-acetyltransferase: glmU (K8P63_16590).
4. N-Acetyl-alpha-D-glucosamine 1-phosphate => UDP-N-acetyl-alpha-D-glucosamine. UTP + N-Acetyl-alpha-D-glucosamine 1-phosphate <=> Diphosphate + UDP-N-acetyl-alpha-D-glucosamine (R00416, EC 2.7.7.23). Catalysed by bifunctional UDP-N-acetylglucosamine pyrophosphorylase / glucosamine-1-phosphate N-acetyltransferase: glmU.
5. UDP-N-acetyl-alpha-D-glucosamine => UDP-N-acetyl-3-(1-carboxyvinyl)-D-glucosamine. Phosphoenolpyruvate + UDP-N-acetyl-alpha-D-glucosamine <=> UDP-N-acetyl-3-(1-carboxyvinyl)-D-glucosamine + Orthophosphate (R00660, EC 2.5.1.7). Catalysed by UDP-N-acetylglucosamine 1-carboxyvinyltransferase: murA (K8P63_04425).
6. UDP-N-acetyl-3-(1-carboxyvinyl)-D-glucosamine => UDP-N-acetylmuramate. UDP-N-acetylmuramate + NAD+ <=> UDP-N-acetyl-3-(1-carboxyvinyl)-D-glucosamine + NADH + H+ (R03191, EC 1.3.1.98). Catalysed by UDP-N-acetylmuramate dehydrogenase: murB (K8P63_01640). Alternatively: UDP-N-acetylmuramate + NADP+ <=> UDP-N-acetyl-3-(1-carboxyvinyl)-D-glucosamine + NADPH + H+ (R03192, EC 1.3.1.98). Catalysed by UDP-N-acetylmuramate dehydrogenase: murB.

## Reaction sequence 2
1. alpha-D-Glucose => alpha-D-Glucose 6-phosphate. ATP + alpha-D-Glucose <=> ADP + alpha-D-Glucose 6-phosphate (R01786, EC 2.7.1.2). Catalysed by glucokinase: K8P63_14175.
2. alpha-D-Glucose 6-phosphate <=> D-Glucose 1-phosphate. D-Glucose 1-phosphate <=> alpha-D-Glucose 6-phosphate (R00959, EC 5.4.2.2). Catalysed by phosphoglucomutase: K8P63_07535.
3. D-Glucose 1-phosphate <=> UDP-glucose. UTP + D-Glucose 1-phosphate <=> Diphosphate + UDP-glucose (R00289, EC 2.7.7.9). Catalysed by UTP--glucose-1-phosphate uridylyltransferase: galU (K8P63_14485).

## Reaction sequence 3 (genes listed for only part of it)
1. 1,6-Anhydro-N-acetyl-beta-muramate => N-Acetylmuramic acid 6-phosphate. ATP + 1,6-Anhydro-N-acetyl-beta-muramate + H2O <=> ADP + N-Acetylmuramic acid 6-phosphate (R12755, EC 2.7.1.170). Catalysed by anhydro-N-acetylmuramic acid kinase: K8P63_09720.
2. N-Acetylmuramic acid 6-phosphate => N-Acetylmuramate. Reaction R11785.
3. N-Acetylmuramate => N-Acetylmuramic acid alpha-1-phosphate. Reaction R11024.
4. N-Acetylmuramic acid alpha-1-phosphate => UDP-N-acetylmuramate. N-Acetylmuramic acid alpha-1-phosphate + UTP <=> UDP-N-acetylmuramate + Diphosphate (R11025, EC 2.7.7.99). Catalysed by N-acetyl-alpha-D-muramate 1-phosphate uridylyltransferase: K8P63_04120.

## Further reactions
- UDP-glucose <=> UDP-alpha-D-galactose (R00291, EC 5.1.3.2). Catalysed by UDP-glucose 4-epimerase: galE (K8P63_19190).
- UDP-N-acetyl-alpha-D-glucosamine <=> UDP-N-acetyl-D-mannosamine (R00420, EC 5.1.3.14). Catalysed by UDP-N-acetylglucosamine 2-epimerase (non-hydrolysing): wecB (K8P63_03130).
- Chitobiose => N-Acetyl-D-glucosamine. Chitobiose + H2O <=> 2 N-Acetyl-D-glucosamine (R00022, EC 3.2.1.52). Catalysed by beta-N-acetylhexosaminidase: nagZ (K8P63_00960).
- alpha-D-Glucose 6-phosphate <=> beta-D-Fructose 6-phosphate (R02740, EC 5.3.1.9). Catalysed by transaldolase / glucose-6-phosphate isomerase: K8P63_14090.
- alpha-D-Glucose 6-phosphate <=> D-Fructose 6-phosphate (R13199, EC 5.3.1.9). Catalysed by transaldolase / glucose-6-phosphate isomerase: K8P63_14090.
- D-Glucose 1-phosphate <=> ADP-glucose. ATP + D-Glucose 1-phosphate <=> Diphosphate + ADP-glucose (R00948, EC 2.7.7.27). Catalysed by glucose-1-phosphate adenylyltransferase: glgC (K8P63_12945).
- D-Glucose 1-phosphate => dTDP-glucose. dTTP + D-Glucose 1-phosphate <=> Diphosphate + dTDP-glucose (R02328, EC 2.7.7.24). Catalysed by glucose-1-phosphate thymidylyltransferase: rfbA (K8P63_02020).
- D-Mannose => D-Mannose 6-phosphate. Protein N(pi)-phospho-L-histidine + D-Mannose <=> Protein histidine + D-Mannose 6-phosphate (R02630, EC 2.7.1.191). Catalysed by mannose PTS system EIIA component: K8P63_07875.

Name of this pathway: Amino sugar and nucleotide sugar metabolism - Sphingomonas nostoxanthinifaciens
KEGG pathway snos00520
Class: Metabolism > Glycan biosynthesis and metabolism

## Modules complete in this genome
- UDP-Glc biosynthesis, Glc => UDP-Glc (M00549)
- UDP-GlcNAc biosynthesis, prokaryotes, Fru-6P => UDP-GlcNAc (M00909)
- UDP-MurNAc biosynthesis, Fru-6P => UDP-MurNAc (M00995)
